Pathway: RNA degradation - Nocardia tengchongensis
KEGG pathway ntc03018
Organism: Nocardia tengchongensis (Prokaryotes > Bacteria > Actinomycetota > Nocardia)
Derived from the reference map by orthology, which does not show that the pathway is active here.
Class: Genetic Information Processing > Folding, sorting and degradation

Genes
KHQ06_35475: translation initiation factor IF-2 N-terminal domain-containing protein [K08300; EC 3.1.26.12]
KHQ06_32200: polyribonucleotide nucleotidyltransferase [K00962; EC 2.7.7.8]
KHQ06_35420: ATP-dependent DNA helicase RecQ [K03654; EC 5.6.2.4]
rho (KHQ06_00115): transcription termination factor Rho [K03628]
rho (KHQ06_18705): transcription termination factor Rho [K03628]
KHQ06_32025: ribonuclease J [K12574; EC 3.1.-.-]
dnaK (KHQ06_04540): molecular chaperone DnaK [K04043]
KHQ06_32505: Hsp70 family protein [K04043]
groL (KHQ06_01200): chaperonin GroEL [K04077; EC 5.6.1.7]
groL (KHQ06_03890): chaperonin GroEL [K04077; EC 5.6.1.7]
KHQ06_34080: RNA degradosome polyphosphate kinase [K00937; EC 2.7.4.1]
KHQ06_05865: CCA tRNA nucleotidyltransferase [K00970; EC 2.7.7.19]
